A KEGG organism pathway
Organism: Anopheles nili (Eukaryotes > Animals > Insects > Diptera)
Derived from the reference map by orthology, which does not show that the pathway is active here.
Only part of this genome's gene assignments is listed here.

[Reactions]
  Malonyl-[acp] methyl ester => 3-Ketoglutaryl-[acp] methyl ester. Malonyl-[acp] methyl ester + Malonyl-[acyl-carrier protein] <=> 3-Ketoglutaryl-[acp] methyl ester + CO2 + Acyl-carrier protein (R10115, EC 2.3.1.179). Catalysed by 3-oxoacyl-[acyl-carrier-protein] synthase II: 128731436.
  Glutaryl-[acp] methyl ester => 3-Ketopimeloyl-[acp] methyl ester. Glutaryl-[acp] methyl ester + Malonyl-[acyl-carrier protein] <=> 3-Ketopimeloyl-[acp] methyl ester + CO2 + Acyl-carrier protein (R10119, EC 2.3.1.179). Catalysed by 3-oxoacyl-[acyl-carrier-protein] synthase II: 128731436.

The pathway described above: Biotin metabolism - Anopheles nili
KEGG pathway anil00780
Class: Metabolism > Metabolism of cofactors and vitamins
